16bestgem Chordaria linearis: diphthamide biosynthesis II (eukaryotes)
Organism: Chordaria linearis
4 reactions and 12 genes.

- S-adenosyl-L-methionine + an L-histidine-[translation elongation factor 2] => a 2-[(3S)-3-amino-3-carboxypropyl]-L-histidine-[translation elongation factor 2] + S-methyl-5'-thioadenosine + H+ in the cytosol. 2-(3-amino-3-carboxypropyl)histidine synthase, encoded by (C_linearis_contig13_2569_1) or (C_linearis_contig65_13853_1) or (C_linearis_contig42_10473_1) or (C_linearis_contig19_4624_1) or (C_linearis_contig80_15897_1).
- 4 S-adenosyl-L-methionine + a 2-[(3S)-3-amino-3-carboxypropyl]-L-histidine-[translation elongation factor 2] => 3 H+ + a diphthine methyl ester-[translation elongation factor 2] + 4 S-adenosyl-L-homocysteine in the cytosol. RXN-15775, encoded by C_linearis_contig118_1746_1.
- a diphthine methyl ester-[translation elongation factor 2] + H2O => a diphthine-[translation elongation factor 2] + methanol + H+ in the cytosol. RXN-15776, encoded by (C_linearis_contig30_8008_1) or (C_linearis_contig24_6035_1) or (C_linearis_contig3_7793_1) or (C_linearis_contig71_14812_1) or (C_linearis_contig16_3562_1).
- a diphthine-[translation elongation factor 2] + ammonium + ATP => H+ + a diphthamide-[translation elongation factor 2] + AMP + diphosphate in the cytosol. diphthamide synthase, encoded by C_linearis_contig58_12795_1.

Genes: C_linearis_contig58_12795_1, C_linearis_contig13_2569_1, C_linearis_contig65_13853_1, C_linearis_contig42_10473_1, C_linearis_contig19_4624_1, C_linearis_contig80_15897_1, C_linearis_contig118_1746_1, C_linearis_contig30_8008_1, C_linearis_contig24_6035_1, C_linearis_contig3_7793_1, C_linearis_contig71_14812_1, C_linearis_contig16_3562_1